MapMan bin: Amino acid metabolism > biosynthesis > glutamate family > histidine
Species: Chenopodium quinoa
Database: MapMan bin assignment (PLAZA 5.0)
Identifier: 4.1.1.2
Parent bin: Amino acid metabolism > biosynthesis > glutamate family
Child terms with annotated genes: Amino acid metabolism > biosynthesis > glutamate family > histidine > ribose-phosphate diphosphokinase (5); Amino acid metabolism > biosynthesis > glutamate family > histidine > ATP phosphoribosyl transferase (2); Amino acid metabolism > biosynthesis > glutamate family > histidine > bifunctional phosphoribosyl-ATP diphosphatase and phosphoribosyl-AMP cyclohydrolase (2); Amino acid metabolism > biosynthesis > glutamate family > histidine > phosphoribosyl-formimino-AICAR-phosphate isomerase (2); Amino acid metabolism > biosynthesis > glutamate family > histidine > imidazoleglycerol-phosphate synthase (2); Amino acid metabolism > biosynthesis > glutamate family > histidine > imidazoleglycerol-phosphate dehydratase (2); Amino acid metabolism > biosynthesis > glutamate family > histidine > histidinol-phosphate aminotransferase (2); Amino acid metabolism > biosynthesis > glutamate family > histidine > histidinol-phosphate phosphatase (3); Amino acid metabolism > biosynthesis > glutamate family > histidine > histidinol dehydrogenase (2)

Amino acid metabolism > biosynthesis > glutamate family > histidine > ribose-phosphate diphosphokinase (5):
- LOC110712592 (ribose-phosphate pyrophosphokinase 3, mitochondrial)
- AUR62029142
- LOC110709227 (ribose-phosphate pyrophosphokinase 3, mitochondrial-like)
- AUR62029141
- LOC110717091 (ribose-phosphate pyrophosphokinase 4-like)

Amino acid metabolism > biosynthesis > glutamate family > histidine > ATP phosphoribosyl transferase (2):
- LOC110694463 (ATP phosphoribosyltransferase 1, chloroplastic-like)
- LOC110706869 (ATP phosphoribosyltransferase 1, chloroplastic-like)

Amino acid metabolism > biosynthesis > glutamate family > histidine > bifunctional phosphoribosyl-ATP diphosphatase and phosphoribosyl-AMP cyclohydrolase (2):
- LOC110700612 (histidine biosynthesis bifunctional protein hisIE, chloroplastic-like)
- LOC110726435 (histidine biosynthesis bifunctional protein hisIE, chloroplastic-like)

Amino acid metabolism > biosynthesis > glutamate family > histidine > phosphoribosyl-formimino-AICAR-phosphate isomerase (2):
AUR62036483, AUR62037092

Amino acid metabolism > biosynthesis > glutamate family > histidine > imidazoleglycerol-phosphate synthase (2):
- AUR62026758
- LOC110725814 (imidazole glycerol phosphate synthase hisHF, chloroplastic-like)

Amino acid metabolism > biosynthesis > glutamate family > histidine > imidazoleglycerol-phosphate dehydratase (2):
- LOC110713323 (imidazoleglycerol-phosphate dehydratase-like)
- LOC110684856 (imidazoleglycerol-phosphate dehydratase)

Amino acid metabolism > biosynthesis > glutamate family > histidine > histidinol-phosphate aminotransferase (2):
- LOC110714170 (histidinol-phosphate aminotransferase, chloroplastic-like)
- LOC110725264 (histidinol-phosphate aminotransferase, chloroplastic-like)

Amino acid metabolism > biosynthesis > glutamate family > histidine > histidinol-phosphate phosphatase (3):
- AUR62016772
- AUR62024760
- LOC110698430 (bifunctional phosphatase IMPL2, chloroplastic-like)

Amino acid metabolism > biosynthesis > glutamate family > histidine > histidinol dehydrogenase (2):
AUR62019245 LOC110736158
